EMBL GEMs Aliterella atlantica CENA595: Glycolysis / Gluconeogenesis
Organism: Aliterella atlantica CENA595
23 reactions and 31 genes.
The model file names no subsystems; reactions are grouped by the subsystem or pathway that their identifiers have in BiGG, VMH, KEGG or MetaCyc, so a group may be only a fragment of its pathway.

- Ethanol + NADP+ ⇌ Acetaldehyde + H+ + NADPH in the cytosol. Alcohol dehydrogenase (ethanol, NADP) (EC 1.1.1.1, 1.1.1.184, 1.1.1.2), encoded by WP_045053517.1 or WP_045055138.1.
- D-Glycerate 2-phosphate ⇌ H2O + Phosphoenolpyruvate in the cytosol. Enolase (EC 4.2.1.11), encoded by WP_045055329.1.
- ADP + H+ + Phosphoenolpyruvate → ATP + Pyruvate in the cytosol. Pyruvate kinase (EC 2.7.1.40), encoded by WP_045053746.1.
- CoA + NAD+ + Pyruvate → Acetyl-CoA + CO2 + NADH in the cytosol. Pyruvate dehydrogenase (EC 2.3.1.12), encoded by WP_045052733.1 and WP_045053557.1 and WP_045056049.1.
- CoA + Pyruvate + 2 Oxidized ferredoxin → Acetyl-CoA + CO2 + H+ + 2 Reduced ferredoxin in the cytosol. Pyruvate-ferredoxin oxidoreductase (EC 1.2.7.1, 1.2.7.11), no gene assigned.
- ATP + H2O + Pyruvate → AMP + 2 H+ + Phosphoenolpyruvate + Phosphate in the cytosol. Phosphoenolpyruvate synthase (EC 2.7.9.2), encoded by WP_045055202.1 or WP_082065437.1.
- D-Glucose 1-phosphate + H2O → D-Glucose + Phosphate in the periplasm. Glucose-1-phosphatase (EC 3.1.3.10), encoded by WP_045053034.1.
- Beta D glucose 6 phosphate ⇌ D-Fructose 6-phosphate in the cytosol. Glucose 6 phosphate isomerase (EC 5.3.1.9), encoded by WP_045054403.1.
- ATP + D-Fructose 6-phosphate → ADP + D-Fructose 1,6-bisphosphate + H+ in the cytosol. Phosphofructokinase (EC 2.7.1.11), encoded by WP_045055873.1.
- D-Fructose 1,6-bisphosphate ⇌ Dihydroxyacetone phosphate + Glyceraldehyde 3-phosphate in the cytosol. Fructose-bisphosphate aldolase (EC 4.1.2.13), encoded by WP_045053814.1 or WP_045056769.1.
- Dihydroxyacetone phosphate ⇌ Glyceraldehyde 3-phosphate in the cytosol. Triose-phosphate isomerase (EC 5.3.1.1), encoded by WP_072044950.1.
- D-Fructose 1,6-bisphosphate + H2O → D-Fructose 6-phosphate + Phosphate in the cytosol. Fructose-bisphosphatase (EC 3.1.3.11), encoded by WP_045054421.1 or WP_045055968.1.
- D-Glucose 6-phosphate ⇌ D-Fructose 6-phosphate in the cytosol. Glucose-6-phosphate isomerase (EC 5.3.1.9), encoded by WP_045054403.1.
- D-Glycerate 2-phosphate ⇌ 3-Phospho-D-glycerate in the cytosol. Phosphoglycerate mutase (EC 5.4.2.12), encoded by WP_045053312.1 or WP_045053574.1 or WP_045054244.1 or WP_045055875.1.
- 3-Phospho-D-glycerate + ATP ⇌ 3-Phospho-D-glyceroyl phosphate + ADP in the cytosol. Phosphoglycerate kinase (EC 2.7.2.3), encoded by WP_045054377.1.
- 3-Phospho-D-glyceroyl phosphate + H+ + NADPH → Glyceraldehyde 3-phosphate + NADP+ + Phosphate in the cytosol. Glyceraldehyde-3-phosphate dehydrogenase (NAD(P)+) (phosphorylating) (EC 1.2.1.59), encoded by WP_045056004.1.
- D-Glucose 6-phosphate + H2O → D-Glucose + Phosphate in the cytosol. Glucose-6-phosphate phosphatase (EC 3.1.3.9), encoded by WP_045054853.1.
- ATP + D-Glucose → ADP + D-Glucose 6-phosphate + H+ in the cytosol. Hexokinase (D-glucose:ATP) (EC 2.7.1.2), encoded by WP_045052669.1 or WP_045055009.1 or WP_045055398.1.
- Glycogen → Branching glycogen in the cytosol. 1,4-alpha-glucan branching enzyme (glycogen -> bglycogen) (EC 2.4.1.18), encoded by WP_045054697.1.
- Branching glycogen → Glycogen in the cytosol. Glycogen debranching enzyme (bglycogen -> glycogen) (EC 2.4.1.18), no gene assigned.
- Glycogen + Phosphate → D-Glucose 1-phosphate in the cytosol. Glycogen phosphorylase, encoded by WP_045054697.1 or WP_045054713.1.
- ATP + D-Glucose 1-phosphate + H+ → ADPglucose + Diphosphate in the cytosol. Glucose-1-phosphate adenylyltransferase (EC 2.7.7.27), encoded by WP_045053034.1.
- ADPglucose → ADP + Glycogen + H+ in the cytosol. Glycogen synthase (ADPGlc) (EC 2.4.1.21), encoded by WP_045053178.1 or WP_045053247.1.